# Pentose phosphate pathway - Streptomyces akebiae
KEGG pathway sakb00030
Organism: Streptomyces akebiae (Prokaryotes > Bacteria > Actinomycetota > Streptomyces)
Derived from the reference map by orthology, which does not show that the pathway is active here.
Class: Metabolism > Carbohydrate metabolism

Pentose phosphate pathway (Pentose phosphate cycle) (module M00004, complete in this genome)
1) beta-D-Glucose 6-phosphate => D-Glucono-1,5-lactone 6-phosphate. beta-D-Glucose 6-phosphate + NADP+ <=> D-Glucono-1,5-lactone 6-phosphate + NADPH + H+ (R02736, EC 1.1.1.363, 1.1.1.49). Catalysed by glucose-6-phosphate 1-dehydrogenase: zwf (K1J60_06755), zwf (K1J60_34255). Alternatively: beta-D-Glucose 6-phosphate + NAD+ <=> D-Glucono-1,5-lactone 6-phosphate + NADH + H+ (R10907, EC 1.1.1.363). Catalysed by glucose-6-phosphate 1-dehydrogenase: zwf.
2) D-Glucono-1,5-lactone 6-phosphate => 6-Phospho-D-gluconate. D-Glucono-1,5-lactone 6-phosphate + H2O <=> 6-Phospho-D-gluconate (R02035, EC 3.1.1.31). Catalysed by 6-phosphogluconolactonase: pgl (K1J60_34245); 6-phosphogluconolactonase: K1J60_00450, K1J60_02740.
3) 6-Phospho-D-gluconate => D-Ribulose 5-phosphate. 6-Phospho-D-gluconate + NADP+ <=> D-Ribulose 5-phosphate + CO2 + NADPH + H+ (R01528, EC 1.1.1.44). Catalysed by 6-phosphogluconate dehydrogenase: gndA (K1J60_04205), gnd (K1J60_06765), gnd (K1J60_21905). Alternatively: 6-Phospho-D-gluconate + NAD+ <=> D-Ribulose 5-phosphate + CO2 + NADH + H+ (R10221, EC 1.1.1.343). Catalysed by 6-phosphogluconate dehydrogenase: gndA, gnd.
4) D-Ribulose 5-phosphate <=> D-Xylulose 5-phosphate (R01529, EC 5.1.3.1). Catalysed by ribulose-phosphate 3-epimerase: rpe (K1J60_37080).
5) From the product of step 3: D-Ribulose 5-phosphate <=> D-Ribose 5-phosphate. D-Ribose 5-phosphate <=> D-Ribulose 5-phosphate (R01056, EC 5.3.1.6). Catalysed by ribose 5-phosphate isomerase B: K1J60_29080, K1J60_42965.
6) D-Ribose 5-phosphate + D-Xylulose 5-phosphate <=> Sedoheptulose 7-phosphate + D-Glyceraldehyde 3-phosphate. Sedoheptulose 7-phosphate + D-Glyceraldehyde 3-phosphate <=> D-Ribose 5-phosphate + D-Xylulose 5-phosphate (R01641, EC 2.2.1.1). Catalysed by transketolase: K1J60_05170, tkt (K1J60_06750), K1J60_07635, K1J60_28170, K1J60_28175, tkt (K1J60_34265).
7) Sedoheptulose 7-phosphate + D-Glyceraldehyde 3-phosphate <=> D-Erythrose 4-phosphate + D-Fructose 6-phosphate (R08575, EC 2.2.1.2). Catalysed by transaldolase: tal (K1J60_34260).
8) D-Erythrose 4-phosphate + D-Xylulose 5-phosphate <=> D-Fructose 6-phosphate + D-Glyceraldehyde 3-phosphate. D-Fructose 6-phosphate + D-Glyceraldehyde 3-phosphate <=> D-Erythrose 4-phosphate + D-Xylulose 5-phosphate (R01067, EC 2.2.1.1). Catalysed by transketolase: K1J60_05170, tkt, K1J60_07635, K1J60_28170, K1J60_28175.
9) D-Fructose 6-phosphate <=> alpha-D-Glucose 6-phosphate. alpha-D-Glucose 6-phosphate <=> D-Fructose 6-phosphate (R13199, EC 5.3.1.9). Catalysed by glucose-6-phosphate isomerase: pgi (K1J60_34165).
10) alpha-D-Glucose 6-phosphate <=> beta-D-Glucose 6-phosphate (R02739, EC 5.3.1.9). Catalysed by glucose-6-phosphate isomerase: pgi.

Formaldehyde assimilation, ribulose monophosphate pathway (module M00345, partly present)
1) D-Ribulose 5-phosphate + Formaldehyde <=> D-arabino-Hex-3-ulose 6-phosphate. Reaction R05338. No gene is listed for this step.
2) D-arabino-Hex-3-ulose 6-phosphate <=> D-Fructose 6-phosphate. Reaction R05339. No gene is listed for this step.
3) D-Fructose 6-phosphate => D-Fructose 1,6-bisphosphate. ATP + D-Fructose 6-phosphate <=> ADP + D-Fructose 1,6-bisphosphate (R00756, EC 2.7.1.11). Catalysed by ATP-dependent phosphofructokinase / diphosphate-dependent phosphofructokinase: K1J60_00755, K1J60_13770, K1J60_33070, K1J60_38340.
4) D-Fructose 1,6-bisphosphate <=> D-Glyceraldehyde 3-phosphate. D-Fructose 1,6-bisphosphate <=> Glycerone phosphate + D-Glyceraldehyde 3-phosphate (R01068, EC 4.1.2.13). Catalysed by fructose-bisphosphate aldolase, class II: fbaA (K1J60_19705), K1J60_41080.

Further reactions
2-Dehydro-3-deoxy-6-phospho-D-gluconate <=> D-Glyceraldehyde 3-phosphate + Pyruvate (R05605, EC 4.1.2.14). Catalysed by 2-dehydro-3-deoxyphosphogluconate aldolase / (4S)-4-hydroxy-2-oxoglutarate aldolase: K1J60_00460, K1J60_04345, eda (K1J60_31965).
D-Ribose 5-phosphate <=> 5-Phospho-alpha-D-ribose 1-diphosphate. ATP + D-Ribose 5-phosphate <=> AMP + 5-Phospho-alpha-D-ribose 1-diphosphate (R01049, EC 2.7.6.1). Catalysed by ribose-phosphate pyrophosphokinase: K1J60_02675, K1J60_26070.
2-Dehydro-3-deoxy-D-gluconate => 2-Dehydro-3-deoxy-6-phospho-D-gluconate. ATP + 2-Dehydro-3-deoxy-D-gluconate <=> ADP + 2-Dehydro-3-deoxy-6-phospho-D-gluconate (R01541, EC 2.7.1.45). Catalysed by 2-dehydro-3-deoxygluconokinase: K1J60_00455, K1J60_04340, K1J60_09165, K1J60_15755.
D-Xylulose 5-phosphate => D-Glyceraldehyde 3-phosphate. D-Xylulose 5-phosphate + Orthophosphate <=> Acetyl phosphate + D-Glyceraldehyde 3-phosphate + H2O (R01621, EC 4.1.2.9). Catalysed by xylulose-5-phosphate/fructose-6-phosphate phosphoketolase: K1J60_01035.
D-Fructose 6-phosphate <=> D-Fructose 1,6-bisphosphate. Diphosphate + D-Fructose 6-phosphate <=> Orthophosphate + D-Fructose 1,6-bisphosphate (R00764, EC 2.7.1.90). Catalysed by ATP-dependent phosphofructokinase / diphosphate-dependent phosphofructokinase: K1J60_00755, K1J60_13770, K1J60_33070, K1J60_38340.
D-Fructose 1,6-bisphosphate => D-Fructose 6-phosphate. D-Fructose 1,6-bisphosphate + H2O <=> D-Fructose 6-phosphate + Orthophosphate (R00762, EC 3.1.3.11). Catalysed by fructose-1,6-bisphosphatase II: glpX (K1J60_15500).
alpha-D-Glucose 6-phosphate <=> beta-D-Fructose 6-phosphate (R02740, EC 5.3.1.9). Catalysed by glucose-6-phosphate isomerase: pgi.
D-Gluconic acid => 6-Phospho-D-gluconate. ATP + D-Gluconic acid <=> ADP + 6-Phospho-D-gluconate (R01737, EC 2.7.1.12). Catalysed by gluconokinase: K1J60_35865.
D-Ribose <=> D-Ribose 5-phosphate. ATP + D-Ribose <=> ADP + D-Ribose 5-phosphate (R01051, EC 2.7.1.15). Catalysed by ribokinase: K1J60_28420.
alpha-D-Ribose 1-phosphate <=> D-Ribose 5-phosphate (R01057, EC 5.4.2.2). Catalysed by phosphoglucomutase: pgm (K1J60_01145).
2-Deoxy-D-ribose 5-phosphate <=> D-Glyceraldehyde 3-phosphate. 2-Deoxy-D-ribose 5-phosphate <=> D-Glyceraldehyde 3-phosphate + Acetaldehyde (R01066, EC 4.1.2.4). Catalysed by deoxyribose-phosphate aldolase: deoC (K1J60_16120).
Deoxyribose <=> 2-Deoxy-D-ribose 5-phosphate. 2-Deoxy-D-ribose 5-phosphate + ADP <=> Deoxyribose + ATP (R02750, EC 2.7.1.15). Catalysed by ribokinase: K1J60_28420.

Modules complete in this genome
Pentose phosphate pathway (Pentose phosphate cycle) (M00004)
PRPP biosynthesis, ribose-5P => PRPP (M00005)
Pentose phosphate pathway, oxidative phase, glucose-6P => ribulose-5P (M00006)
Pentose phosphate pathway, non-oxidative phase, fructose-6P => ribose-5P (M00007)
